Organism: Pseudogymnoascus destructans 20631-21. Proteins placed by automatic annotation (unreviewed entries).

Sub-pathway: N-acetyl-alpha-D-glucosamine 1-phosphate from alpha-D-glucosamine 6-phosphate (route I)
Step 1 of 2: glucosamine-phosphate N-acetyltransferase (EC 2.3.1.4). Genes: GMDG_01166 (L8FRU3)
  D-glucosamine 6-phosphate + acetyl-CoA = N-acetyl-D-glucosamine 6-phosphate + CoA + H(+) [RHEA:10292]
Step 2 of 2: phosphoacetylglucosamine mutase (EC 5.4.2.3). Genes: GMDG_03383 (L8G9J5)
  N-acetyl-alpha-D-glucosamine 1-phosphate = N-acetyl-D-glucosamine 6-phosphate [RHEA:23804]

Sub-pathway: alpha-D-glucosamine 6-phosphate from D-fructose 6-phosphate
Step 1 of 1: glutamine--fructose-6-phosphate transaminase (isomerizing) (EC 2.6.1.16). Genes: GMDG_06942 (L8FW67)
  D-fructose 6-phosphate + L-glutamine = D-glucosamine 6-phosphate + L-glutamate [RHEA:13237]

Not placed at a step:
Other members. Genes: GMDG_00031 (L8FLA6)

Pathway: UDP-N-acetyl-alpha-D-glucosamine biosynthesis (nucleotide-sugar biosynthesis) in Pseudogymnoascus destructans 20631-21.
